Glycerolipid metabolism - Paraburkholderia terrae
KEGG pathway pter00561
Organism: Paraburkholderia terrae (Prokaryotes > Bacteria > Betaproteobacteria > Paraburkholderia)
Derived from the reference map by orthology, which does not show that the pathway is active here.
Class: Metabolism > Lipid metabolism

[Reactions]
* 1-Acyl-sn-glycerol 3-phosphate => Phosphatidate. Phosphatidate + CoA <=> 1-Acyl-sn-glycerol 3-phosphate + Acyl-CoA (R02241, EC 2.3.1.51). Catalysed by 1-acyl-sn-glycerol-3-phosphate acyltransferase: C2L65_02025, C2L65_12190, C2L65_29910.
* 1-Acylglycerol => Glycerol. 1-Acylglycerol + H2O <=> Glycerol + Fatty acid (R01351, EC 3.1.1.23). Catalysed by acylglycerol lipase: C2L65_04015.
* Glycerol => sn-Glycerol 3-phosphate. ATP + Glycerol <=> ADP + sn-Glycerol 3-phosphate (R00847, EC 2.7.1.30). Catalysed by glycerol kinase: glpK (C2L65_02110).
* Acyl phosphate + sn-Glycerol 3-phosphate => 1-Acyl-sn-glycerol 3-phosphate. Acyl phosphate + sn-Glycerol 3-phosphate <=> 1-Acyl-sn-glycerol 3-phosphate + Orthophosphate (R12241, EC 2.3.1.275). Catalysed by acyl phosphate:glycerol-3-phosphate acyltransferase: C2L65_02670.
* 1,2-Diacyl-sn-glycerol => Phosphatidate. ATP + 1,2-Diacyl-sn-glycerol <=> ADP + Phosphatidate (R02240, EC 2.7.1.107). Catalysed by diacylglycerol kinase (ATP): C2L65_10715.
* 1,2-Diacyl-sn-glycerol => 1,2-Diacyl-3-alpha-D-glucosyl-sn-glycerol. UDP-glucose + 1,2-Diacyl-sn-glycerol <=> UDP + 1,2-Diacyl-3-alpha-D-glucosyl-sn-glycerol (R10850, EC 2.4.1.337). Catalysed by 1,2-diacylglycerol 3-alpha-glucosyltransferase/glucuronosyltransferase: C2L65_10710.
* Glycerone => Glycerone phosphate. Phosphoenolpyruvate + Glycerone <=> Pyruvate + Glycerone phosphate (R01012, EC 2.7.1.121). Catalysed by phosphoenolpyruvate---glycerone phosphotransferase subunit DhaK: C2L65_24420; phosphoenolpyruvate---glycerone phosphotransferase subunit DhaL: dhaL (C2L65_24425).
* D-Glyceraldehyde <=> D-Glycerate. D-Glyceraldehyde + NAD+ + H2O <=> D-Glycerate + NADH + H+ (R01752, EC 1.2.1.3). Catalysed by aldehyde dehydrogenase (NAD+): C2L65_02805, C2L65_06625, C2L65_10000, C2L65_11335, C2L65_19500, C2L65_20140, C2L65_20235, C2L65_20560, C2L65_25875, C2L65_32340, C2L65_32430, C2L65_37435.
* D-Glycerate => 2-Phospho-D-glycerate. D-Glycerate + ATP <=> 2-Phospho-D-glycerate + ADP (R08572, EC 2.7.1.165). Catalysed by glycerate 2-kinase: C2L65_08270.
* Glycerol <=> D-Glyceraldehyde. Glycerol + NADP+ <=> D-Glyceraldehyde + NADPH + H+ (R01041, EC 1.1.1.2). Catalysed by alcohol dehydrogenase (NADP+): C2L65_23745; alcohol dehydrogenase (NADP+): C2L65_21265.
* Acyl-[acyl-carrier protein] => Acyl phosphate. Acyl-[acyl-carrier protein] + Orthophosphate <=> Acyl phosphate + Acyl-carrier protein (R12240, EC 2.3.1.274). Catalysed by phosphate acyltransferase: C2L65_04400.

[Compounds on the reference map, across all species]
UDP-glucose; Acyl-CoA; sn-Glycerol 3-phosphate; D-Glucose 1-phosphate; Glycerone phosphate; Glycerol; Fatty acid; Acyl-[acyl-carrier protein]; Glycerone; 3-Phospho-D-glycerate; D-Glycerate; Phosphatidate; Triacylglycerol; D-Glyceraldehyde; 2-Phospho-D-glycerate; 1,2-Diacyl-sn-glycerol; 1-Acyl-sn-glycerol 3-phosphate; 3-Hydroxypropanal; 1-Acylglycerol; Acyl phosphate; Propane-1,3-diol; 1,2-Diacyl-3-beta-D-galactosyl-sn-glycerol; 3-D-Glucosyl-1,2-diacylglycerol; 2-Acyl-3-O-(beta-D-galactosyl)-sn-glycerol; 1,2-Diacyl-3-[3-(alpha-D-N-acetylneuraminyl)-beta-D-galactosyl]-sn-glycerol; 3-beta-D-Galactosyl-sn-glycerol; Digalactosyl-diacylglycerol; Acyl1-monogalactosyl-diacylglycerol; Diglucosyldiacylglycerol; Glycerophosphoglycoglycerolipid; Lipoteichoic acid; 1,2-Diacyl-3-alpha-D-glucosyl-sn-glycerol; alpha-Kojibiosyldiacylglycerol; UDP-6-sulfoquinovose; Sulfoquinovosyldiacylglycerol; Glycerophosphoglycoglycerolipid; Lipoteichoic acid; 1,2-Diacyl-3-O-[beta-D-galactosyl-(1->6)-beta-D-galactosyl]-sn-glycerol

[Related pathways]
* Glycolysis / Gluconeogenesis; Fatty acid degradation; Glycerophospholipid metabolism
